One subsystem of EMBL GEMs Bacillus litoralis C44, a genome-scale metabolic model of Bacillus litoralis C44: 6 reactions and 4 genes.
The model file names no subsystems; reactions are grouped by the subsystem or pathway that their identifiers have in BiGG, VMH, KEGG or MetaCyc, so a group may be only a fragment of its pathway.

1. 6-phospho-beta-galactosidase
   H2O + Lactose-6-phosphate -> D-Glucose + D-Galactose 6-phosphate  (cytosol)
   Genes: WP_066331580.1

2. Galactose-6-phosphate isomerase
   D-Galactose 6-phosphate <-> D-Tagatose 6-phosphate  (cytosol)

3. Galactose 1 phosphate uridylyltransferase, EC 2.7.7.64
   Alpha-D-Galactose 1-phosphate + H+ + UTP <-> Diphosphate + UDPgalactose  (cytosol)
   Genes: WP_066338179.1

4. Raffinose galactohydrolase, EC 3.2.1.22
   H2O + Raffinose -> D-Galactose + Sucrose  (cytosol)
   Genes: WP_066323938.1

5. Beta-glucuronidase (tryptophanyl)
   H2O + Tryptophanyl-beta-D-glucuronide -> D-Glucuronate + H+ + L-Tryptophan  (cytosol)
   Genes: WP_066325047.1

6. Glucuronosyltransferase (tryptophanyl)
   L-Tryptophan + UDP-D-glucuronate <-> UDP + Tryptophanyl-beta-D-glucuronide  (cytosol)

Subsystem: Galactose metabolism